Organism: Vicia faba var. faba

Inferred computationally, by protein orthology, from the curated rice pathway; names of forms and residue numbers follow that pathway's proteins.

Steps:

Step 1: Cellulose synthase (UDP-forming)
Equation: UDP-Glc [cytosol] + (1,4-beta-D-glucan) [plant-type cell wall] => UDP [cytosol] + (1,4-beta-D-glucan) [plant-type cell wall]
Catalyst: cellulose synthase [plasma membrane], cellulose synthase (UDP-forming) activity (EC 2.4.1.12)
Where:
  UDP-Glc = UDP-alpha-D-glucose(2-)
  cellulose synthase = any of Vfaba.Hedin2.R1.2g186000, Homologues of CSLD3 - cellulose synthase-like protein D3 (LOC_OS08G25710.1), Vfaba.Hedin2.R1.Ung057920, Homologues of CESA4 - cellulose synthase A4 (LOC_OS01G54620.1), Vfaba.Hedin2.R1.4g224480, Vfaba.Hedin2.R1.5g164560, Homologues of CESA8 - cellulose synthase A8 (LOC_OS07G10770.1), Vfaba.Hedin2.R1.3g057120
  Homologues of CSLD3 - cellulose synthase-like protein D3 (LOC_OS08G25710.1) = any of Vfaba.Hedin2.R1.3g172040, Vfaba.Hedin2.R1.3g172080
  Homologues of CESA4 - cellulose synthase A4 (LOC_OS01G54620.1) = any of Vfaba.Hedin2.R1.6g134240, Vfaba.Hedin2.R1.1g466600
  Homologues of CESA8 - cellulose synthase A8 (LOC_OS07G10770.1) = any of Vfaba.Hedin2.R1.2g021240, Vfaba.Hedin2.R1.4g041520

Genes (11): Vfaba.Hedin2.R1.1g466600, Vfaba.Hedin2.R1.2g021240, Vfaba.Hedin2.R1.2g186000, Vfaba.Hedin2.R1.3g057120, Vfaba.Hedin2.R1.3g172040, Vfaba.Hedin2.R1.3g172080, Vfaba.Hedin2.R1.4g041520, Vfaba.Hedin2.R1.4g224480, Vfaba.Hedin2.R1.5g164560, Vfaba.Hedin2.R1.6g134240, Vfaba.Hedin2.R1.Ung057920

These steps make up the pathway: Cellulose biosynthesis
Plant Reactome R-VFA-1119314; GO: cellulose biosynthetic process (GO:0030244)

Part of: Carbohydrate metabolism